L-isoleucine biosynthesis in Fluviispira sanaruensis

Class: Amino-acid biosynthesis. Proteins placed by automatic annotation (unreviewed entries).

Sub-pathway: L-isoleucine from 2-oxobutanoate
Step 1 of 4: acetolactate synthase (EC 2.2.1.6). Genes: ilvB (JCM31447_07230, A0A4P2VTS3)
  2 pyruvate + H(+) = (2S)-2-acetolactate + CO2 [RHEA:25249]
Step 3 of 4: dihydroxy-acid dehydratase (EC 4.2.1.9). Genes: ilvD (JCM31447_315700, A0A4P2VLL6)
  (2R,3R)-2,3-dihydroxy-3-methylpentanoate = (S)-3-methyl-2-oxopentanoate + H2O [RHEA:27694]
  (2R)-2,3-dihydroxy-3-methylbutanoate = 3-methyl-2-oxobutanoate + H2O [RHEA:24809]
Step 4 of 4: branched-chain-amino-acid transaminase (EC 2.6.1.42). Genes: JCM31447_320400 (A0A4P2VJN7)
  L-valine + 2-oxoglutarate = 3-methyl-2-oxobutanoate + L-glutamate [RHEA:24813]
  L-leucine + 2-oxoglutarate = 4-methyl-2-oxopentanoate + L-glutamate [RHEA:18321]
  L-isoleucine + 2-oxoglutarate = (S)-3-methyl-2-oxopentanoate + L-glutamate [RHEA:24801]

Not placed at a step:
Other members. Genes: ilvC (JCM31447_07210, A0A4P2VKQ3)
